L-histidine biosynthesis in Virgibacillus chiguensis

Class: Amino-acid biosynthesis. Proteins placed by automatic annotation (unreviewed entries).

Sub-pathway: L-histidine from 5-phospho-alpha-D-ribose 1-diphosphate
Step 1 of 9: ATP phosphoribosyltransferase (EC 2.4.2.17). Genes: hisG (SAMN05421807_104106, A0A1M5QFN9)
  1-(5-phospho-beta-D-ribosyl)-ATP + diphosphate = 5-phospho-alpha-D-ribose 1-diphosphate + ATP [RHEA:18473]
Step 3 of 9: phosphoribosyl-AMP cyclohydrolase (EC 3.5.4.19); phosphoribosyl-ATP diphosphatase (EC 3.6.1.31). Genes: hisI (SAMN05421807_104100, A0A1M5QF71)
  1-(5-phospho-beta-D-ribosyl)-5'-AMP + H2O = 1-(5-phospho-beta-D-ribosyl)-5-[(5-phospho-beta-D-ribosylamino)methylideneamino]imidazole-4-carboxamide [RHEA:20049]
  1-(5-phospho-beta-D-ribosyl)-ATP + H2O = 1-(5-phospho-beta-D-ribosyl)-5'-AMP + diphosphate + H(+) [RHEA:22828]
Step 4 of 9: 1-(5-phosphoribosyl)-5-[(5-phosphoribosylamino)methylideneamino]imidazole-4-carboxamide isomerase (EC 5.3.1.16). Genes: hisA (SAMN05421807_104102, A0A1M5QFM3)
  1-(5-phospho-beta-D-ribosyl)-5-[(5-phospho-beta-D-ribosylamino)methylideneamino]imidazole-4-carboxamide = 5-[(5-phospho-1-deoxy-D-ribulos-1-ylimino)methylamino]-1-(5-phospho-beta-D-ribosyl)imidazole-4-carboxamide [RHEA:15469]
Step 5 of 9: imidazole glycerol-phosphate synthase (EC 4.3.2.10). Genes: hisF (SAMN05421807_104101, A0A1M5QEX6)
  5-[(5-phospho-1-deoxy-D-ribulos-1-ylimino)methylamino]-1-(5-phospho-beta-D-ribosyl)imidazole-4-carboxamide + L-glutamine = D-erythro-1-(imidazol-4-yl)glycerol 3-phosphate + 5-amino-1-(5-phospho-beta-D-ribosyl)imidazole-4-carboxamide + L-glutamate + H(+) [RHEA:24793]
Step 5 of 9: imidazole glycerol-phosphate synthase (EC 4.3.2.10); glutaminase (EC 3.5.1.2). Genes: hisH (SAMN05421807_104103, A0A1M5QFQ2)
  5-[(5-phospho-1-deoxy-D-ribulos-1-ylimino)methylamino]-1-(5-phospho-beta-D-ribosyl)imidazole-4-carboxamide + L-glutamine = D-erythro-1-(imidazol-4-yl)glycerol 3-phosphate + 5-amino-1-(5-phospho-beta-D-ribosyl)imidazole-4-carboxamide + L-glutamate + H(+) [RHEA:24793]
  L-glutamine + H2O = L-glutamate + NH4(+) [RHEA:15889]
Step 6 of 9: imidazoleglycerol-phosphate dehydratase (EC 4.2.1.19). Genes: hisB (SAMN05421807_104104, A0A1M5QEK8)
  D-erythro-1-(imidazol-4-yl)glycerol 3-phosphate = 3-(imidazol-4-yl)-2-oxopropyl phosphate + H2O [RHEA:11040]
Step 7 of 9: histidinol-phosphate transaminase (EC 2.6.1.9). Genes: hisC (SAMN05421807_101123, A0A1M5LI91), hisC (SAMN05421807_10499, A0A1M5QG39)
  L-histidinol phosphate + 2-oxoglutarate = 3-(imidazol-4-yl)-2-oxopropyl phosphate + L-glutamate [RHEA:23744]
Step 8 of 9: histidinol-phosphatase (EC 3.1.3.15). Genes: SAMN05421807_104108 (A0A1M5QF99)
  L-histidinol phosphate + H2O = L-histidinol + phosphate [RHEA:14465]
Step 9 of 9: histidinol dehydrogenase (EC 1.1.1.23). Genes: hisD (SAMN05421807_104105, A0A1M5QEJ9)
  L-histidinol + 2 NAD(+) + H2O = L-histidine + 2 NADH + 3 H(+) [RHEA:20641]

Not placed at a step:
Other members. Genes: hisZ (SAMN05421807_104107, A0A1M5QET5)
